Protein processing in endoplasmic reticulum - Molothrus ater (brown-headed cowbird)
KEGG pathway mate04141
Organism: Molothrus ater (brown-headed cowbird) (Eukaryotes > Animals > Birds > Passeriformes)
The steps and any description are KEGG's general ones. This genome's genes are matched to them by orthology.
Only part of this genome's gene assignments is listed here.
Class: Genetic Information Processing > Folding, sorting and degradation

Interactions and regulation (reference wiring, genes placed by orthology):
  SEC13/SEC31A/SEC31B binds SEC23B group (SEC23B, SEC23A, SEC24B, SEC24D, SEC24C, SEC24A) and SAR1A/SAR1B.
  PREB activates SAR1A/SAR1B.
  ERO1A activates P4HB group (P4HB, PDIA4, PDIA6, ERP29, TXNDC5).
  SVIP inhibits UBXN4/NSFL1C and NPLOC4.
  SVIP binds VCP/118701502 [VCP].
  UBXN4/NSFL1C binds VCP/118701502 [VCP].
  NPLOC4 binds VCP/118701502 [VCP] and UFD1.
  EIF2AK3 phosphorylates EIF2S1.
  EIF2AK3 activates NFE2L2.
  EIF2S1 activates ATF4.
  WFS1 inhibits ATF6.
  ERN2/ERN1 activates TRAF2 and XBP1.
  TRAF2 activates MAP3K5.
  BCL2 inhibits BAK1.
  BAK1 activates CAPN11/CAPN1/118684658 [CAPN2].

Genes:
  OST4 (118700623): dolichyl-diphosphooligosaccharide---protein glycosyltransferase subunit 4 [K00730]
  MOGS (118686409): mannosyl-oligosaccharide glucosidase [K01228; EC 3.2.1.106]
  MAN1A2 (118684524): mannosyl-oligosaccharide alpha-1,2-mannosidase [K01230; EC 3.2.1.113]
  MAN1A1 (118685135): mannosyl-oligosaccharide alpha-1,2-mannosidase [K01230; EC 3.2.1.113]
  MAN1C1 (118695444): mannosyl-oligosaccharide alpha-1,2-mannosidase [K01230; EC 3.2.1.113]
  CAPN11 (118685069): calpain-1 [K01367; EC 3.4.22.52]
  CAPN1 (118701055): calpain-1 [K01367; EC 3.4.22.52]
  BCL2 (118701907): apoptosis regulator Bcl-2 [K02161]
  SKP1 (118692089): S-phase kinase-associated protein 1 [K03094]
  TRAF2 (118693500): TNF receptor-associated factor 2 [K03173; EC 2.3.2.27]
  EIF2S1 (118687315): translation initiation factor 2 subunit 1 [K03237]
  HSPA8 (118695765): heat shock 70kDa protein 1/6/8 [K03283]
  CUL1 (118701699): cullin 1 [K03347]
  118684658: calpain-2 [K03853; EC 3.4.22.53]
  RBX1 (118698254): E3 ubiquitin-protein ligase RBX1 [K03868; EC 2.3.2.32]
  ATF4 (118698007): cyclic AMP-dependent transcription factor ATF-4 [K04374]
  MAP3K5 (118684962): mitogen-activated protein kinase kinase kinase 5 [K04426; EC 2.7.11.25]
  MAPK10 (118685805): mitogen-activated protein kinase 8/9/10 (c-Jun N-terminal kinase) [K04440; EC 2.7.11.24]
  MAPK8 (118688103): mitogen-activated protein kinase 8/9/10 (c-Jun N-terminal kinase) [K04440; EC 2.7.11.24]
  MAPK9 (118691929): mitogen-activated protein kinase 8/9/10 (c-Jun N-terminal kinase) [K04440; EC 2.7.11.24]
  UBQLN4 (118696096): ubiquilin [K04523]
  UBQLN1 (118699295): ubiquilin [K04523]
  UBE2J2 (118700374): ubiquitin-conjugating enzyme E2 J2 [K04554; EC 2.3.2.23]
  PRKN (118685013): parkin [K04556; EC 2.3.2.31]
  NFE2L2 (118688731): nuclear factor erythroid 2-related factor 2 [K05638]
  UBE2D3 (118685968): ubiquitin-conjugating enzyme E2 D [K06689; EC 2.3.2.23]
  UBE2D1 (118688258): ubiquitin-conjugating enzyme E2 D [K06689; EC 2.3.2.23]
  UBE2D2 (118691959): ubiquitin-conjugating enzyme E2 D [K06689; EC 2.3.2.23]
  STT3A (118695778): dolichyl-diphosphooligosaccharide---protein glycosyltransferase [K07151; EC 2.4.99.18]
  STT3B (118700052): dolichyl-diphosphooligosaccharide---protein glycosyltransferase [K07151; EC 2.4.99.18]
  SEC61G (118702038): protein transport protein SEC61 subunit gamma and related proteins [K07342]
  MBTPS2 (118687604): S2P endopeptidase [K07765; EC 3.4.24.85]
  SAR1A (118688456): GTP-binding protein SAR1 [K07953; EC 3.6.5.-]
  SAR1B (118691989): GTP-binding protein SAR1 [K07953; EC 3.6.5.-]
  PDIA3 (118690852): protein disulfide-isomerase A3 [K08056; EC 5.3.4.1]
  CALR (118697454): calreticulin [K08057]
  MBTPS1 (118691157): membrane-bound transcription factor site-1 protease [K08653; EC 3.4.21.112]
  ERN2 (118692780): serine/threonine-protein kinase/endoribonuclease IRE1 [K08852; EC 2.7.11.1, 3.1.26.-]
  ERN1 (118693699): serine/threonine-protein kinase/endoribonuclease IRE1 [K08852; EC 2.7.11.1, 3.1.26.-]
  EIF2AK3 (118686130): eukaryotic translation initiation factor 2-alpha kinase 3 [K08860; EC 2.7.11.1]
  XBP1 (118692885): X box-binding protein 1 [K09027]
  ATF6 (118689362): cyclic AMP-dependent transcription factor ATF-6 alpha [K09054]
  SEC61B (118701726): protein transport protein SEC61 subunit beta [K09481]
  HSP90B1 (118697902): heat shock protein 90kDa beta [K09487]
  HSPA5 (118693333): endoplasmic reticulum chaperone BiP [K09490; EC 5.6.1.10]
  118696148: DnaJ homolog subfamily A member 1 [K09502]
  DNAJA1 (118699153): DnaJ homolog subfamily A member 1 [K09502]
  DNAJA2 (118691064): DnaJ homolog subfamily A member 2 [K09503]
  DNAJB2 (118689065): DnaJ homolog subfamily B member 2 [K09508]
  DNAJB11 (118690299): DnaJ homolog subfamily B member 11 [K09517]
  DNAJC1 (118701952): DnaJ homolog subfamily C member 1 [K09521]
  DNAJC3 (118702032): DnaJ homolog subfamily C member 3 [K09523]
  DNAJC5 (118694414): DnaJ homolog subfamily C member 5 [K09525]
  DNAJC5G (118700621): DnaJ homolog subfamily C member 5 [K09525]
  DNAJC5B (118701989): DnaJ homolog subfamily C member 5 [K09525]
  DNAJC10 (118688874): DnaJ homolog subfamily C member 10 [K09530; EC 1.8.4.-]
  SEC63 (118684961): translocation protein SEC63 [K09540]
  CRYAA (118688716): crystallin, alpha A [K09541]
  CRYAB (118700396): crystallin, alpha B [K09542]
  BAG1 (118700240): BCL2-associated athanogene 1 [K09555]
  BAG2 (118684636): BCL2-associated athanogene 2 [K09556]
  STUB1 (118692408): STIP1 homology and U-box containing protein 1 [K09561; EC 2.3.2.27]
  P4HB (118693820): protein disulfide-isomerase A1 [K09580; EC 5.3.4.1]
  PDIA4 (118698824): protein disulfide-isomerase A4 [K09582; EC 5.3.4.1]
  PDIA6 (118684805): protein disulfide-isomerase A6 [K09584; EC 5.3.4.1]
  ERP29 (118693102): endoplasmic reticulum protein 29 [K09586]
  LMAN2 (118692291): lectin, mannose-binding 2 [K10082]
  EDEM2 (118694644): ER degradation enhancer, mannosidase alpha-like 2 [K10085]
  EDEM3 (118689400): ER degradation enhancer, mannosidase alpha-like 3 [K10086]
  FBXO2 (118695073): F-box protein 2 [K10099]
  118694853: F-box protein 6 [K10100]
  UBE2G1 (118694135): ubiquitin-conjugating enzyme E2 G1 [K10575; EC 2.3.2.23]
  UBE4B (118694862): ubiquitin conjugation factor E4 B [K10597; EC 2.3.2.27]
  SYVN1 (118701048): E3 ubiquitin-protein ligase synoviolin [K10601; EC 2.3.2.27]
  AMFR (118691215): E3 ubiquitin-protein ligase AMFR [K10636; EC 2.3.2.36]
  MARCHF6 (118700064): E3 ubiquitin-protein ligase MARCH6 [K10661; EC 2.3.2.27]
  RNF185 (118692893): E3 ubiquitin-protein ligase RNF5/185 [K10666; EC 2.3.2.27]
  RAD23A (118697482): UV excision repair protein RAD23 [K10839]
  RAD23B (118699138): UV excision repair protein RAD23 [K10839]
  ERO1A (118687147): ERO1-like protein alpha [K10950; EC 1.8.4.-]
  SEC61A1 (118691722): protein transport protein SEC61 subunit alpha [K10956]
  SEC61A2 (118698403): protein transport protein SEC61 subunit alpha [K10956]
  DERL1 (118684152): Derlin-1 [K11519]
  UGGT1 (118690039): UDP-glucose:glycoprotein glucosyltransferase [K11718; EC 2.4.1.-]
  UGGT2 (118691906): UDP-glucose:glycoprotein glucosyltransferase [K11718; EC 2.4.1.-]
  ATXN3 (118687527): ataxin-3 [K11863; EC 3.4.22.-]
  SEC62 (118690118): translocation protein SEC62 [K12275]
  RPN1 (118691716): dolichyl-diphosphooligosaccharide---protein glycosyltransferase subunit 1 (ribophorin I) [K12666]
  RPN2 (118694582): dolichyl-diphosphooligosaccharide---protein glycosyltransferase subunit 2 (ribophorin II) [K12667]
  DAD1 (118696821): dolichyl-diphosphooligosaccharide---protein glycosyltransferase subunit DAD1/OST2 [K12668]
  DDOST (118694867): dolichyl-diphosphooligosaccharide---protein glycosyltransferase subunit DDOST/WBP1 [K12670]
  SSR1 (118684138): translocon-associated protein subunit alpha [K13249]
  VCP (118699225): transitional endoplasmic reticulum ATPase [K13525]
  118701502: transitional endoplasmic reticulum ATPase [K13525]
  YOD1 (118696223): ubiquitin thioesterase OTU1 [K13719; EC 3.1.2.-]
  TXNDC5 (118701604): thioredoxin domain-containing protein 5 [K13984; EC 5.3.4.1]
  118693128: Derlin-2/3 [K13989]
  DERL2 (118694225): Derlin-2/3 [K13989]
  RRBP1 (118685438): ribosome-binding protein 1 [K14000]
  PREB (118700616): prolactin regulatory element-binding protein [K14003]
  SEC13 (118691506): protein transport protein SEC13 [K14004]
  SEC31A (118686074): protein transport protein SEC31 [K14005]
  SEC31B (118688363): protein transport protein SEC31 [K14005]
  SEC23B (118685239): protein transport protein SEC23 [K14006]
  SEC23A (118687452): protein transport protein SEC23 [K14006]
  SEC24B (118686129): protein transport protein SEC24 [K14007]
  SEC24D (118686524): protein transport protein SEC24 [K14007]
  SEC24C (118688118): protein transport protein SEC24 [K14007]
  SEC24A (118692043): protein transport protein SEC24 [K14007]
  ERLEC1 (118685226): endoplasmic reticulum lectin 1 [K14008]
  TRAM1 (118697935): translocating chain-associated membrane protein 1 [K14010]
  NSFL1C (118694659): UBX domain-containing protein 1 [K14012]
  SVIP (118687859): small VCP/p97-interacting protein [K14014]
  NPLOC4 (118693742): nuclear protein localization protein 4 [K14015]
  UFD1 (118692989): ubiquitin fusion degradation protein 1 [K14016]
  PLAA (118699208): phospholipase A-2-activating protein [K14018]
  WFS1 (118686167): wolfamin [K14020]
  BAK1 (118696433): Bcl-2 homologous antagonist/killer [K14021]
  SELENOS (118690897): selenoprotein S [K14025]
  SEL1L (118687078): SEL1 protein [K14026]
  HERPUD1 (118691419): homocysteine-responsive endoplasmic reticulum-resident ubiquitin-like domain member 1 protein [K14027]
  TUSC3 (118686399): dolichyl-diphosphooligosaccharide---protein glycosyltransferase subunit MAGT1/TUSC3 [K19478]
  MAGT1 (118698829): dolichyl-diphosphooligosaccharide---protein glycosyltransferase subunit MAGT1/TUSC3 [K19478]
  MAN1B1 (118693563): endoplasmic reticulum Man9GlcNAc2 1,2-alpha-mannosidase [K23741; EC 3.2.1.209]
  UBXN4 (118688885): UBX domain-containing protein 1/4 [K24348]
  OSTC (118686607): oligosaccharyltransferase complex subunit OSTC [K26501]
